Organism: Chara braunii
Source: MapMan bin assignment (PLAZA 5.0)

Genes assigned to this bin (1):
- CBR_g84973

MapMan bin: RNA processing > pre-mRNA splicing > spliceosome-associated non-snRNP MOS4-associated complex (MAC) > associated components > component ISY1/MAC8
Identifier: 16.2.5.2.4
Parent bin: RNA processing > pre-mRNA splicing > spliceosome-associated non-snRNP MOS4-associated complex (MAC) > associated components
